Lysine biosynthesis - Microbacterium foliorum
KEGG pathway mfol00300
Organism: Microbacterium foliorum (Prokaryotes > Bacteria > Actinomycetota > Microbacterium)
Genes are placed on KEGG's reference pathway by orthology. The organism may not use every step.
Class: Metabolism > Amino acid metabolism

## Lysine biosynthesis, succinyl-DAP pathway, aspartate => lysine (module M00016, complete in this genome)
(1) L-Aspartate => 4-Phospho-L-aspartate. ATP + L-Aspartate <=> ADP + 4-Phospho-L-aspartate (R00480, EC 2.7.2.4). Catalysed by aspartate kinase: DXT68_12720.
(2) 4-Phospho-L-aspartate => L-Aspartate 4-semialdehyde. L-Aspartate 4-semialdehyde + Orthophosphate + NADP+ <=> 4-Phospho-L-aspartate + NADPH + H+ (R02291, EC 1.2.1.11). Catalysed by aspartate-semialdehyde dehydrogenase: DXT68_12715.
(3) L-Aspartate 4-semialdehyde => (2S,4S)-4-Hydroxy-2,3,4,5-tetrahydrodipicolinate. L-Aspartate 4-semialdehyde + Pyruvate <=> (2S,4S)-4-Hydroxy-2,3,4,5-tetrahydrodipicolinate + H2O (R10147, EC 4.3.3.7). Catalysed by 4-hydroxy-tetrahydrodipicolinate synthase: DXT68_15680, dapA (DXT68_07040).
(4) (2S,4S)-4-Hydroxy-2,3,4,5-tetrahydrodipicolinate => 2,3,4,5-Tetrahydrodipicolinate. 2,3,4,5-Tetrahydrodipicolinate + NAD+ + H2O <=> (2S,4S)-4-Hydroxy-2,3,4,5-tetrahydrodipicolinate + NADH + H+ (R04198, EC 1.17.1.8). Catalysed by 4-hydroxy-tetrahydrodipicolinate reductase: dapB (DXT68_06990). Alternatively: 2,3,4,5-Tetrahydrodipicolinate + NADP+ + H2O <=> (2S,4S)-4-Hydroxy-2,3,4,5-tetrahydrodipicolinate + NADPH + H+ (R04199, EC 1.17.1.8). Catalysed by 4-hydroxy-tetrahydrodipicolinate reductase: dapB.
(5) 2,3,4,5-Tetrahydrodipicolinate => N-Succinyl-2-L-amino-6-oxoheptanedioate. Succinyl-CoA + 2,3,4,5-Tetrahydrodipicolinate + H2O <=> CoA + N-Succinyl-2-L-amino-6-oxoheptanedioate (R04365, EC 2.3.1.117). Catalysed by 2,3,4,5-tetrahydropyridine-2,6-dicarboxylate N-succinyltransferase: dapD (DXT68_05735).
(6) N-Succinyl-2-L-amino-6-oxoheptanedioate <=> N-Succinyl-LL-2,6-diaminoheptanedioate. N-Succinyl-LL-2,6-diaminoheptanedioate + 2-Oxoglutarate <=> N-Succinyl-2-L-amino-6-oxoheptanedioate + L-Glutamate (R04475, EC 2.6.1.17). Catalysed by acetylornithine/N-succinyldiaminopimelate aminotransferase: DXT68_10985; N-succinyldiaminopimelate aminotransferase: DXT68_05915.
(7) N-Succinyl-LL-2,6-diaminoheptanedioate => LL-2,6-Diaminoheptanedioate. N-Succinyl-LL-2,6-diaminoheptanedioate + H2O <=> Succinate + LL-2,6-Diaminoheptanedioate (R02734, EC 3.5.1.18). Catalysed by succinyl-diaminopimelate desuccinylase: DXT68_05740.
(8) LL-2,6-Diaminoheptanedioate <=> meso-2,6-Diaminoheptanedioate (R02735, EC 5.1.1.7). Catalysed by diaminopimelate epimerase: DXT68_07115.
(9) meso-2,6-Diaminoheptanedioate => L-Lysine. meso-2,6-Diaminoheptanedioate <=> L-Lysine + CO2 (R00451, EC 4.1.1.20). Catalysed by diaminopimelate decarboxylase: lysA (DXT68_06565).

## Further reactions
* meso-2,6-Diaminoheptanedioate => UDP-N-acetylmuramoyl-L-alanyl-gamma-D-glutamyl-meso-2,6-diaminopimelate. ATP + UDP-N-acetylmuramoyl-L-alanyl-D-glutamate + meso-2,6-Diaminoheptanedioate <=> ADP + Orthophosphate + UDP-N-acetylmuramoyl-L-alanyl-gamma-D-glutamyl-meso-2,6-diaminopimelate (R02788, EC 6.3.2.13). Catalysed by UDP-N-acetylmuramoyl-L-alanyl-D-glutamate--2,6-diaminopimelate ligase: DXT68_06720.
* UDP-N-acetylmuramoyl-L-alanyl-gamma-D-glutamyl-meso-2,6-diaminopimelate => UDP-N-acetylmuramoyl-L-alanyl-D-glutamyl-6-carboxy-L-lysyl-D-alanyl-D-alanine. ATP + UDP-N-acetylmuramoyl-L-alanyl-gamma-D-glutamyl-meso-2,6-diaminopimelate + D-Alanyl-D-alanine <=> ADP + Orthophosphate + UDP-N-acetylmuramoyl-L-alanyl-D-glutamyl-6-carboxy-L-lysyl-D-alanyl-D-alanine (R04617, EC 6.3.2.10). Catalysed by UDP-N-acetylmuramoyl-tripeptide--D-alanyl-D-alanine ligase: murF (DXT68_10535).
* L-Homoserine <=> L-Aspartate 4-semialdehyde. L-Homoserine + NAD+ <=> L-Aspartate 4-semialdehyde + NADH + H+ (R01773, EC 1.1.1.3). Catalysed by homoserine dehydrogenase: DXT68_01445, DXT68_06570.
* L-Homoserine <=> L-Aspartate 4-semialdehyde. L-Homoserine + NADP+ <=> L-Aspartate 4-semialdehyde + NADPH + H+ (R01775, EC 1.1.1.3). Catalysed by homoserine dehydrogenase: DXT68_01445, DXT68_06570.

## Modules complete in this genome
* Lysine biosynthesis, succinyl-DAP pathway, aspartate => lysine (M00016)
